Fatty acids biosynthesis in Breznakiella homolactica RmG30

Genome GCF_016616095.2 (Spirochaetota); 10 of 15 orthologous groups present.

- AccA, Acetyl-CoA carboxylase alpha subunit (COG0825; EC 6.4.1.2): JFL75_RS19365 (WP_215628657.1, 306 aa)
  hydrogencarbonate + acetyl-CoA + ATP = malonyl-CoA + ADP + phosphate + H(+)
- AccB, Biotin carboxyl carrier protein (COG0511): JFL75_RS00045 (WP_215628580.1, 591 aa), JFL75_RS06115 (WP_223292777.1, 203 aa), JFL75_RS19380 (WP_215628321.1, 145 aa)
- AccC, Biotin carboxylase (COG0439; EC 6.3.4.14): JFL75_RS05650 (WP_223292773.1, 531 aa)
  N(6)-biotinyl-L-lysyl-[protein] + hydrogencarbonate + ATP = N(6)-carboxybiotinyl-L-lysyl-[protein] + ADP + phosphate + H(+)
- AccD, Acetyl-CoA carboxylase beta subunit (COG0777; EC 6.4.1.2): JFL75_RS19370 (WP_215628319.1, 274 aa)
  hydrogencarbonate + acetyl-CoA + ATP = malonyl-CoA + ADP + phosphate + H(+)
- FabD, Malonyl CoA-acyl carrier protein transacylase (COG0331; EC 2.3.1.39): JFL75_RS19405 (WP_215628326.1, 321 aa)
  holo-[ACP] + malonyl-CoA = malonyl-[ACP] + CoA
- FabH, 3-oxoacyl-[acyl-carrier-protein] synthase III (COG0332; EC 2.3.1.41;EC 2.3.1.180): JFL75_RS19410 (WP_215628327.1, 341 aa)
  a fatty acyl-[ACP] + malonyl-[ACP] + H(+) = a 3-oxoacyl-[ACP] + holo-[ACP] + CO2; malonyl-[ACP] + acetyl-CoA + H(+) = 3-oxobutanoyl-[ACP] + CO2 + CoA
- FabG, 3-oxoacyl-[acyl-carrier-protein] reductase (COG1028; EC 1.1.1.100): JFL75_RS06105 (WP_215625801.1, 286 aa), JFL75_RS08120 (WP_215626181.1, 261 aa), JFL75_RS10745 (WP_215626691.1, 261 aa), JFL75_RS11765 (WP_215626880.1, 266 aa), JFL75_RS12100 (WP_215626943.1, 250 aa), JFL75_RS12295 (WP_215626979.1, 242 aa), JFL75_RS18535 (WP_215628156.1, 255 aa), JFL75_RS19400 (WP_215628325.1, 244 aa), JFL75_RS20660 (WP_215628553.1, 243 aa)
  a (3R)-hydroxyacyl-[ACP] + NADP(+) = a 3-oxoacyl-[ACP] + NADPH + H(+)
- FabA, 3-hydroxymyristoyl/3-hydroxydecanoyl-[acyl carrier protein] dehydratase (COG0764; EC 4.2.1.59): JFL75_RS19390 (WP_215628323.1, 142 aa)
  a (3R)-hydroxyacyl-[ACP] = a (2E)-enoyl-[ACP] + H2O
- FabB, 3-oxoacyl-[acyl-carrier-protein] synthase (COG0304; EC 2.3.1.41): JFL75_RS19395 (WP_215628324.1, 421 aa)
  a fatty acyl-[ACP] + malonyl-[ACP] + H(+) = a 3-oxoacyl-[ACP] + holo-[ACP] + CO2
- AcpP, Acyl carrier protein (COG0236): JFL75_RS04215 (WP_215625449.1, 78 aa)
Not found in this genome: FabI (COG0623), PaaJ (COG0183), FadB (COG1250), CaiD (COG1024), CaiA (COG1960)
